Protein modification > phosphorylation > protein aspartate phosphatase superfamily
Brassica rapa, MapMan bin assignment (PLAZA 5.0)

Identifier: 18.4.26
Parent bin: Protein modification > phosphorylation
Child terms with annotated genes: Protein modification > phosphorylation > protein aspartate phosphatase superfamily > FCP phosphatase families (32); Protein modification > phosphorylation > protein aspartate phosphatase superfamily > phosphatase (EYA) (1)

Protein modification > phosphorylation > protein aspartate phosphatase superfamily > FCP phosphatase families (32):
BraA01t01240Z, BraA01t01942Z, BraA01t03590Z, BraA01t03922Z, BraA03t09428Z, BraA03t09863Z, BraA03t10560Z, BraA03t13285Z, BraA03t14123Z, BraA03t14362Z, BraA04t18291Z, BraA04t18507Z, BraA05t19883Z, BraA05t20142Z, BraA05t20623Z, BraA05t21844Z, BraA05t21873Z, BraA06t27459Z, BraA06t27517Z, BraA07t28819Z, BraA07t28820Z, BraA07t29939Z, BraA08t32078Z, BraA08t33485Z, BraA08t34440Z,
BraA08t34441Z, BraA08t34964Z, BraA09t36048Z, BraA09t39187Z, BraA09t40346Z, BraA10t43612Z, BraA10t44654Z

Protein modification > phosphorylation > protein aspartate phosphatase superfamily > phosphatase (EYA) (1):
- BraA03t11205Z
